Wybutosine-tRNA(Phe) biosynthesis in Egretta garzetta

Class: tRNA modification. Proteins placed by automatic annotation (unreviewed entries).

Member: tRNA 4-demethylwyosine synthase (AdoMet-dependent) (EC 4.1.3.44). Genes: Z169_00534 (A0A091JME0)
  N(1)-methylguanosine(37) in tRNA(Phe) + pyruvate + S-adenosyl-L-methionine = 4-demethylwyosine(37) in tRNA(Phe) + 5'-deoxyadenosine + L-methionine + CO2 + H2O [RHEA:36347]
Member: tRNA(Phe) 7-[(3-amino-3-carboxypropyl)-4-demethylwyosine(37)-N(4)]-methyltransferase (EC 2.1.1.282). Genes: Z169_02978 (A0A091JQ09)
  4-demethyl-7-[(3S)-3-amino-3-carboxypropyl]wyosine(37) in tRNA(Phe) + S-adenosyl-L-methionine = 7-[(3S)-3-amino-3-carboxypropyl]wyosine(37) in tRNA(Phe) + S-adenosyl-L-homocysteine + H(+) [RHEA:36635]
Member: tRNA(Phe) {7-[3-amino-3-(methoxycarbonyl)propyl]wyosine(37)-N}-methoxycarbonyltransferase (EC 2.3.1.231); tRNA(Phe) [7-(3-amino-3-carboxypropyl)wyosine(37)-O]-methyltransferase (EC 2.1.1.290). Genes: Z169_15478 (A0A091JHE1)
  7-[(3S)-(3-amino-3-methoxycarbonyl)propyl]wyosine(37) in tRNA(Phe) + S-adenosyl-L-methionine + CO2 = wybutosine(37) in tRNA(Phe) + S-adenosyl-L-homocysteine + 2 H(+) [RHEA:37119]
  7-[(3S)-3-amino-3-carboxypropyl]wyosine(37) in tRNA(Phe) + S-adenosyl-L-methionine = 7-[(3S)-(3-amino-3-methoxycarbonyl)propyl]wyosine(37) in tRNA(Phe) + S-adenosyl-L-homocysteine [RHEA:36903]
